Pathway: Cysteine and methionine metabolism - Palaeococcus pacificus
KEGG pathway ppac00270
Organism: Palaeococcus pacificus (Prokaryotes > Archaea > Methanobacteriota > Palaeococcus)
The steps and any description are KEGG's general ones. This genome's genes are matched to them by orthology.
Class: Metabolism > Amino acid metabolism

Cysteine and methionine are sulfur-containing amino acids. Cysteine is synthesized from serine through different pathways in different organism groups. In bacteria and plants, cysteine is converted from serine (via acetylserine) by transfer of hydrogen sulfide. In animals, methionine-derived homocysteine is used as sulfur source and its condensation product with serine (cystathionine) is converted to cysteine. Cysteine is metabolized to pyruvate in multiple routes. Methionine is an essential amino acid, which animals cannot synthesize. In bacteria and plants, methionine is synthesized from aspartate. S-Adenosylmethionine (SAM), synthesized from methionine and ATP, is a methyl group donor in many important transfer reactions including DNA methylation for regulation of gene expression. SAM may also be used to regenerate methionine in the methionine salvage pathway.

## Cysteine biosynthesis, homocysteine + serine => cysteine (module M00338, complete in this genome)
Step 1: L-Serine + L-Homocysteine => L-Cystathionine. L-Serine + L-Homocysteine <=> L-Cystathionine + H2O (R01290, EC 4.2.1.22). Catalysed by cystathionine beta-synthase: PAP_08745.
Step 2: L-Cystathionine <=> L-Cysteine. L-Cystathionine + H2O <=> L-Cysteine + Ammonia + 2-Oxobutanoate (R01001, EC 4.4.1.1). Catalysed by cystathionine gamma-lyase: PAP_08750.

## Methionine degradation (module M00035, partly present)
Step 1: L-Methionine => S-Adenosyl-L-methionine. Orthophosphate + Diphosphate + S-Adenosyl-L-methionine <=> ATP + L-Methionine + H2O (R00177, EC 2.5.1.6). Catalysed by S-adenosylmethionine synthetase: PAP_07700.
Step 2: S-Adenosyl-L-methionine => S-Adenosyl-L-homocysteine. Reaction R04858. No gene is listed for this step.
Step 3: S-Adenosyl-L-homocysteine => L-Homocysteine. S-Adenosyl-L-homocysteine + H2O <=> Adenosine + L-Homocysteine (R00192, EC 3.13.2.1). Catalysed by adenosylhomocysteinase: PAP_05360.
Step 4: L-Serine + L-Homocysteine => L-Cystathionine. Reaction R01290 (PAP_08745), as in step 1 of module M00338.

## Further reactions
S-Adenosyl-L-methionine => S-Adenosylmethioninamine. S-Adenosyl-L-methionine + H+ <=> S-Adenosylmethioninamine + CO2 (R00178, EC 4.1.1.50). Catalysed by S-adenosylmethionine decarboxylase: PAP_09365, PAP_09505.
S-Adenosylmethioninamine => 5'-Methylthioadenosine. S-Adenosylmethioninamine + Putrescine <=> 5'-Methylthioadenosine + Spermidine (R01920, EC 2.5.1.16). Catalysed by spermidine synthase: PAP_09510.
5'-Methylthioadenosine => S-Methyl-5-thio-D-ribose 1-phosphate. 5'-Methylthioadenosine + Orthophosphate <=> Adenine + S-Methyl-5-thio-D-ribose 1-phosphate (R01402, EC 2.4.2.28). Catalysed by 5'-methylthioadenosine phosphorylase: PAP_00250.
S-Methyl-5-thio-D-ribose 1-phosphate <=> S-Methyl-5-thio-D-ribulose 1-phosphate (R04420, EC 5.3.1.23). Catalysed by methylthioribose-1-phosphate isomerase: mtnA (PAP_04245).
L-Aspartate 4-semialdehyde <=> L-Homoserine. L-Homoserine + NAD+ <=> L-Aspartate 4-semialdehyde + NADH + H+ (R01773, EC 1.1.1.3). Catalysed by homoserine dehydrogenase: PAP_03820.
L-Aspartate 4-semialdehyde <=> L-Homoserine. L-Homoserine + NADP+ <=> L-Aspartate 4-semialdehyde + NADPH + H+ (R01775, EC 1.1.1.3). Catalysed by homoserine dehydrogenase: PAP_03820.
S-Adenosyl-L-methionine <=> S-Adenosyl-L-homocysteine (R10404, EC 2.1.1.-). Catalysed by putative AdoMet-dependent methyltransferase: PAP_07290.
5'-Methylthioadenosine => 5'-S-Methyl-5'-thioinosine. 5'-Methylthioadenosine + H2O <=> 5'-S-Methyl-5'-thioinosine + Ammonia (R09660, EC 3.5.4.31). Catalysed by 5-methylthioadenosine/S-adenosylhomocysteine deaminase: PAP_00255, PAP_04420, PAP_07190.
S-Inosyl-L-homocysteine => S-Adenosyl-L-homocysteine. S-Adenosyl-L-homocysteine + H2O <=> S-Inosyl-L-homocysteine + Ammonia (R00193, EC 3.5.4.28). Catalysed by 5-methylthioadenosine/S-adenosylhomocysteine deaminase: PAP_00255, PAP_04420, PAP_07190.
L-Cysteine <=> Pyruvate. L-Cysteine + H2O <=> Hydrogen sulfide + Pyruvate + Ammonia (R00782, EC 4.4.1.1). Catalysed by cystathionine gamma-lyase: PAP_08750.
3-Sulfino-L-alanine => 3-Sulfinylpyruvate. 3-Sulfino-L-alanine + 2-Oxoglutarate <=> 3-Sulfinylpyruvate + L-Glutamate (R02619, EC 2.6.1.1). Catalysed by aspartate aminotransferase: PAP_05920.
L-Cysteine <=> Mercaptopyruvate. L-Cysteine + 2-Oxoglutarate <=> Mercaptopyruvate + Glutamate (R00896, EC 2.6.1.1). Catalysed by aspartate aminotransferase: PAP_05920.
L-Cysteate <=> 3-Sulfopyruvate. L-Cysteate + 2-Oxoglutarate <=> 3-Sulfopyruvate + L-Glutamate (R02433, EC 2.6.1.1). Catalysed by aspartate aminotransferase: PAP_05920.
L-Cystine => Thiocysteine. L-Cystine + H2O <=> Pyruvate + Ammonia + Thiocysteine (R02408, EC 4.4.1.1). Catalysed by cystathionine gamma-lyase: PAP_08750.
L-Serine => O-Phospho-L-serine. ADP + L-Serine <=> AMP + O-Phospho-L-serine (R12342, EC 2.7.1.226). Catalysed by L-serine kinase (ADP): PAP_07195.
O-Phospho-L-serine <=> 3-Phosphonooxypyruvate. O-Phospho-L-serine + 2-Oxoglutarate <=> 3-Phosphonooxypyruvate + L-Glutamate (R04173, EC 2.6.1.52). Catalysed by phosphoserine transaminase: PAP_09530.
3-Phosphonooxypyruvate <=> 3-Phospho-D-glycerate. 3-Phospho-D-glycerate + NAD+ <=> 3-Phosphonooxypyruvate + NADH + H+ (R01513, EC 1.1.1.95). Catalysed by D-3-phosphoglycerate dehydrogenase / 2-oxoglutarate reductase: PAP_00470.

## Modules complete in this genome
Cysteine biosynthesis, homocysteine + serine => cysteine (M00338)
